A KEGG organism pathway
Organism: Agrobacterium leguminum (Prokaryotes > Bacteria > Alphaproteobacteria > Agrobacterium)
The steps and any description are KEGG's general ones. This genome's genes are matched to them by orthology.

[Reaction sequence 1 (genes listed for only part of it)]
1) Toluene => Benzyl alcohol. Reaction R02550. No gene is listed for this step.
2) Benzyl alcohol => Benzaldehyde. Benzyl alcohol + NAD+ <=> Benzaldehyde + NADH + H+ (R01763, EC 1.1.1.90). Catalysed by aryl-alcohol dehydrogenase: CFBP4996_28875.
3) Benzaldehyde => Benzoate. Benzaldehyde + NAD+ + H2O <=> Benzoate + NADH + H+ (R01419, EC 1.2.1.28). Catalysed by benzaldehyde dehydrogenase (NAD): CFBP4996_28870.

[Further reactions]
3-Hydroxybenzaldehyde => 3-Hydroxybenzoate. 3-Hydroxybenzaldehyde + NAD+ + H2O <=> 3-Hydroxybenzoate + NADH + H+ (R07667, EC 1.2.1.28). Catalysed by benzaldehyde dehydrogenase (NAD): CFBP4996_28870.
4-Hydroxybenzaldehyde => 4-Hydroxybenzoate. 4-Hydroxybenzaldehyde + NAD+ + H2O <=> 4-Hydroxybenzoate + NADH + H+ (R01293, EC 1.2.1.28). Catalysed by benzaldehyde dehydrogenase (NAD): CFBP4996_28870.
3-Chloro-2-methyldienelactone => 3-Chloro-2-methylmaleylacetate. 3-Chloro-2-methyldienelactone + H2O <=> 3-Chloro-2-methylmaleylacetate (R09220, EC 3.1.1.45). Catalysed by carboxymethylenebutenolidase: CFBP4996_01435.
2-Chloro-5-methyl-cis-dienelactone => 2-Chloro-5-methylmaleylacetate. 2-Chloro-5-methyl-cis-dienelactone + H2O <=> 2-Chloro-5-methylmaleylacetate (R09222, EC 3.1.1.45). Catalysed by carboxymethylenebutenolidase: CFBP4996_01435.
2-Chloro-5-methylmaleylacetate => 5-Methylmaleylacetate. 2-Chloro-5-methylmaleylacetate + NADH + H+ <=> 5-Methylmaleylacetate + NAD+ + Hydrochloric acid (R09223, EC 1.3.1.32). Catalysed by maleylacetate reductase: CFBP4996_11005, CFBP4996_28905.
5-Methylmaleylacetate => 2-Methyl-3-oxoadipate. 5-Methylmaleylacetate + NADH + H+ <=> 2-Methyl-3-oxoadipate + NAD+ (R09224, EC 1.3.1.32). Catalysed by maleylacetate reductase: CFBP4996_11005, CFBP4996_28905.

Name of this pathway: Toluene degradation - Agrobacterium leguminum
KEGG pathway aleg00623
Class: Metabolism > Xenobiotics biodegradation and metabolism
